One subsystem of EMBL GEMs Formivibrio citricus DSM 6150, a genome-scale metabolic model of Formivibrio citricus DSM 6150: 140 reactions and 16 genes.
The model file names no subsystems; reactions are grouped by the subsystem or pathway that their identifiers have in BiGG, VMH, KEGG or MetaCyc, so a group may be only a fragment of its pathway.

reaction | equation | compartment | EC | gene rule | PMID
Acyl-(acyl carrier protein):phosphate acyltransferase (C12:0) | Dodecanoyl-ACP (n-C12:0ACP) + H+ + Phosphate => Acyl carrier protein + Dodecanoly-phosphate (n-C12:0) | cytosol | - | WP_091194505.1 or (WP_091194505.1 and WP_091194687.1) | -
Acyl-phosphate:glycerol-3-phosphate acyltransferase (C12:0) | Dodecanoly-phosphate (n-C12:0) + Glycerol 3-phosphate => 1-dodecanoyl-sn-glycerol 3-phosphate + H+ + Phosphate | cytosol | - | WP_091196077.1 | -
1-tetradecanoyl-sn-glycerol 3-phosphate O-acyltransferase (n-C12:0) | 1-dodecanoyl-sn-glycerol 3-phosphate + Dodecanoyl-ACP (n-C12:0ACP) => Acyl carrier protein + 1,2-didodecanoyl-sn-glycerol 3-phosphate | cytosol | 2.3.1.51 | WP_091192425.1 | -
CDP-diacylglycerol synthetase (n-C12:0) | CTP + H+ + 1,2-didodecanoyl-sn-glycerol 3-phosphate => CDP-1,2-didodecanoylglycerol + Diphosphate | cytosol | 2.7.7.41 | WP_091191939.1 | -
Phosphatidylglycerol synthase (n-C12:0) | CDP-1,2-didodecanoylglycerol + Glycerol 3-phosphate => CMP + H+ + Phosphatidylglycerophosphate (didodecanoyl, n-C12:0) | cytosol | 2.7.8.5 | WP_091189369.1 | -
Phosphatidylglycerol phosphate phosphatase (n-C14:0) | H2O + Phosphatidylglycerophosphate (didodecanoyl, n-C12:0) => Phosphatidylglycerol (didodecanoyl, n-C12:0) + Phosphate | cytosol | 3.1.3.27 | WP_091191074.1 | -
Phosphatidate phosphatase (n-C12:0) | H2O + 1,2-didodecanoyl-sn-glycerol 3-phosphate => 1,2-Diacyl-sn-glycerol (didodecanoyl, n-C12:0) + Phosphate | cytosol | - | - | -
Diacylglycerol kinase (n-C12:0) | 1,2-Diacyl-sn-glycerol (didodecanoyl, n-C12:0) + ATP => ADP + H+ + 1,2-didodecanoyl-sn-glycerol 3-phosphate | cytosol | - | WP_091194098.1 | -
Acylphosphatase (C12:0) | Dodecanoly-phosphate (n-C12:0) + H2O => Dodecanoate (n-C12:0) + 2 H+ + Phosphate | cytosol | - | WP_091191849.1 | -
2-acyl-glycerophospho-ethanolamine acyltransferase (n-C12:0) | 2-Acyl-sn-glycero-3-phosphoethanolamine (n-C12:0) + ATP + Dodecanoate (n-C12:0) => AMP + Phosphatidylethanolamine (didodecanoyl, n-C12:0) + Diphosphate | cytosol | - | WP_091195655.1 | -
2-acyl-glycerophospho-glycerol acyltransferase (n-C12:0) | 2-Acyl-sn-glycero-3-phosphoglycerol (n-C12:0) + ATP + Dodecanoate (n-C12:0) => AMP + Phosphatidylglycerol (didodecanoyl, n-C12:0) + Diphosphate | cytosol | - | WP_091195655.1 | -
Acyl-(acyl carrier protein):phosphate acyltransferase (C14:0) | H+ + Myristoyl-ACP (n-C14:0ACP) + Phosphate => Acyl carrier protein + Tetradecanoyl-phosphate (n-C14:0) | cytosol | - | WP_091194505.1 or (WP_091194505.1 and WP_091194687.1) | -
Acyl-phosphate:glycerol-3-phosphate acyltransferase (C14:0) | Glycerol 3-phosphate + Tetradecanoyl-phosphate (n-C14:0) => 1-tetradecanoyl-sn-glycerol 3-phosphate + H+ + Phosphate | cytosol | - | WP_091196077.1 | -
1-tetradecanoyl-sn-glycerol 3-phosphate O-acyltransferase (n-C14:0) | 1-tetradecanoyl-sn-glycerol 3-phosphate + Myristoyl-ACP (n-C14:0ACP) => Acyl carrier protein + 1,2-ditetradecanoyl-sn-glycerol 3-phosphate | cytosol | 2.3.1.51 | WP_091192425.1 | -
CDP-diacylglycerol synthetase (n-C14:0) | CTP + H+ + 1,2-ditetradecanoyl-sn-glycerol 3-phosphate => CDP-1,2-ditetradecanoylglycerol + Diphosphate | cytosol | 2.7.7.41 | WP_091191939.1 | -
Phosphatidylglycerol synthase (n-C14:0) | CDP-1,2-ditetradecanoylglycerol + Glycerol 3-phosphate => CMP + H+ + Phosphatidylglycerophosphate (ditetradecanoyl, n-C14:0) | cytosol | - | WP_091189369.1 | -
Phosphatidate phosphatase (n-C14:0) | H2O + 1,2-ditetradecanoyl-sn-glycerol 3-phosphate => 1,2-Diacyl-sn-glycerol (ditetradecanoyl, n-C14:0) + Phosphate | cytosol | - | - | -
Diacylglycerol kinase (n-C14:0) | 1,2-Diacyl-sn-glycerol (ditetradecanoyl, n-C14:0) + ATP => ADP + H+ + 1,2-ditetradecanoyl-sn-glycerol 3-phosphate | cytosol | - | WP_091194098.1 | -
Acylphosphatase (C14:0) | H2O + Tetradecanoyl-phosphate (n-C14:0) => 2 H+ + Phosphate + Tetradecanoate (n-C14:0) | cytosol | - | WP_091191849.1 | -
2-acyl-glycerophospho-ethanolamine acyltransferase (n-C14:0) | 2-Acyl-sn-glycero-3-phosphoethanolamine (n-C14:0) + ATP + Tetradecanoate (n-C14:0) => AMP + Phosphatidylethanolamine (ditetradecanoyl, n-C14:0) + Diphosphate | cytosol | - | WP_091195655.1 | -
2-acyl-glycerophospho-glycerol acyltransferase (n-C14:0) | 2-Acyl-sn-glycero-3-phosphoglycerol (n-C14:0) + ATP + Tetradecanoate (n-C14:0) => AMP + Phosphatidylglycerol (ditetradecanoyl, n-C14:0) + Diphosphate | cytosol | - | WP_091195655.1 | -
Acyl-(acyl carrier protein):phosphate acyltransferase (C14:1) | H+ + Phosphate + Cis-tetradec-7-enoyl-[acyl-carrier protein] (n-C14:1) => Acyl carrier protein + Tetradecanoyl-phosphate (n-C14:1) | cytosol | - | WP_091194505.1 or (WP_091194505.1 and WP_091194687.1) | -
Acyl-phosphate:glycerol-3-phosphate acyltransferase (C14:1) | Glycerol 3-phosphate + Tetradecanoyl-phosphate (n-C14:1) => 1-tetradec-7-enoyl-sn-glycerol 3-phosphate + H+ + Phosphate | cytosol | - | WP_091196077.1 | -
1-tetradec-7-enoyl-sn-glycerol 3-phosphate O-acyltransferase (n-C14:1) | 1-tetradec-7-enoyl-sn-glycerol 3-phosphate + Cis-tetradec-7-enoyl-[acyl-carrier protein] (n-C14:1) => Acyl carrier protein + 1,2-ditetradec-7-enoyl-sn-glycerol 3-phosphate | cytosol | 2.3.1.51 | WP_091192425.1 | -
CDP-diacylglycerol synthetase (n-C14:1) | CTP + H+ + 1,2-ditetradec-7-enoyl-sn-glycerol 3-phosphate => CDP-1,2-ditetradec-7-enoylglycerol + Diphosphate | cytosol | 2.7.7.41 | WP_091191939.1 | -
Phosphatidylglycerol synthase (n-C14:1) | CDP-1,2-ditetradec-7-enoylglycerol + Glycerol 3-phosphate => CMP + H+ + Phosphatidylglycerophosphate (ditetradec-7-enoyl, n-C14:1) | cytosol | - | WP_091189369.1 | -
Phosphatidate phosphatase (n-C14:1) | H2O + 1,2-ditetradec-7-enoyl-sn-glycerol 3-phosphate => 1,2-Diacyl-sn-glycerol (ditetradec-7-enoyl, n-C14:1) + Phosphate | cytosol | - | - | -
Diacylglycerol kinase (n-C14:1) | 1,2-Diacyl-sn-glycerol (ditetradec-7-enoyl, n-C14:1) + ATP => ADP + H+ + 1,2-ditetradec-7-enoyl-sn-glycerol 3-phosphate | cytosol | - | WP_091194098.1 | -
Acylphosphatase (C14:1) | H2O + Tetradecanoyl-phosphate (n-C14:1) => 2 H+ + Phosphate + Tetradecenoate (n-C14:1) | cytosol | - | WP_091191849.1 | -
2-acyl-glycerophospho-ethanolamine acyltransferase (n-C14:1) | 2-Acyl-sn-glycero-3-phosphoethanolamine (n-C14:1) + ATP + Tetradecenoate (n-C14:1) => AMP + Phosphatidylethanolamine (ditetradec-7-enoyl, n-C14:1) + Diphosphate | cytosol | - | WP_091195655.1 | -
2-acyl-glycerophospho-glycerol acyltransferase (n-C14:1) | 2-Acyl-sn-glycero-3-phosphoglycerol (n-C14:1) + ATP + Tetradecenoate (n-C14:1) => AMP + Phosphatidylglycerol (ditetradec-7-enoyl, n-C14:1) + Diphosphate | cytosol | - | WP_091195655.1 | -
Acyl-(acyl carrier protein):phosphate acyltransferase (C16:0) | H+ + Palmitoyl-ACP (n-C16:0ACP) + Phosphate => Acyl carrier protein + Hexadecanoyl-phosphate (n-C16:0) | cytosol | - | WP_091194505.1 or (WP_091194505.1 and WP_091194687.1) | -
Acyl-phosphate:glycerol-3-phosphate acyltransferase (C16:0) | Glycerol 3-phosphate + Hexadecanoyl-phosphate (n-C16:0) => 1-hexadecanoyl-sn-glycerol 3-phosphate + H+ + Phosphate | cytosol | - | WP_091196077.1 | -
1-hexadecanoyl-sn-glycerol 3-phosphate O-acyltransferase (n-C16:0) | 1-hexadecanoyl-sn-glycerol 3-phosphate + Palmitoyl-ACP (n-C16:0ACP) => Acyl carrier protein + 1,2-dihexadecanoyl-sn-glycerol 3-phosphate | cytosol | 2.3.1.51 | WP_091190582.1 or WP_091192425.1 | -
CDP-diacylglycerol synthetase (n-C16:0) | CTP + H+ + 1,2-dihexadecanoyl-sn-glycerol 3-phosphate => CDP-1,2-dihexadecanoylglycerol + Diphosphate | cytosol | 2.7.7.41 | WP_091191939.1 | -
CDPPT160 | CDP-1,2-dihexadecanoylglycerol + Myo-Inositol => CMP + H+ + Phosphatidyl 1D myo inositol | cytosol | - | - | -
Phosphatidylglycerol synthase (n-C16:0) | CDP-1,2-dihexadecanoylglycerol + Glycerol 3-phosphate => CMP + H+ + Phosphatidylglycerophosphate (dihexadecanoyl, n-C16:0) | cytosol | 2.7.8.5 | WP_091189369.1 | -
Phosphatidylglycerol phosphate phosphatase (n-C16:0) | H2O + Phosphatidylglycerophosphate (dihexadecanoyl, n-C16:0) => Phosphatidylglycerol (dihexadecanoyl, n-C16:0) + Phosphate | cytosol | 3.1.3.27 | WP_091191074.1 | -
Phosphatidylserine syntase (n-C16:0) | CDP-1,2-dihexadecanoylglycerol + L-Serine => CMP + H+ + Phosphatidylserine (dihexadecanoyl, n-C16:0) | cytosol | 2.7.8.8 | WP_091190227.1 | -
Phosphatidylserine decarboxylase (n-C16:0) | H+ + Phosphatidylserine (dihexadecanoyl, n-C16:0) => CO2 + Phosphatidylethanolamine (dihexadecanoyl, n-C16:0) | cytosol | 4.1.1.65 | WP_091190231.1 | -
Acylphosphatase (C16:0) | H2O + Hexadecanoyl-phosphate (n-C16:0) => 2 H+ + Hexadecanoate (n-C16:0) + Phosphate | cytosol | - | WP_091191849.1 | -
2-acyl-glycerophospho-ethanolamine acyltransferase (n-C16:0) | 2-Acyl-sn-glycero-3-phosphoethanolamine (n-C16:0) + ATP + Hexadecanoate (n-C16:0) => AMP + Phosphatidylethanolamine (dihexadecanoyl, n-C16:0) + Diphosphate | cytosol | 2.3.1.40 | WP_091195655.1 | -
2-acyl-glycerophospho-glycerol acyltransferase (n-C16:0) | 2-Acyl-sn-glycero-3-phosphoglycerol (n-C16:0) + ATP + Hexadecanoate (n-C16:0) => AMP + Phosphatidylglycerol (dihexadecanoyl, n-C16:0) + Diphosphate | cytosol | - | WP_091195655.1 | -
Acyl-(acyl carrier protein):phosphate acyltransferase (C16:1) | H+ + Cis-hexadec-9-enoyl-[acyl-carrier protein] (n-C16:1) + Phosphate => Acyl carrier protein + Hexadecanoyl-phosphate (n-C16:1) | cytosol | - | WP_091194505.1 or (WP_091194505.1 and WP_091194687.1) | -
Acyl-phosphate:glycerol-3-phosphate acyltransferase (C16:1) | Glycerol 3-phosphate + Hexadecanoyl-phosphate (n-C16:1) => 1-hexadec-9-enoyl-sn-glycerol 3-phosphate + H+ + Phosphate | cytosol | - | WP_091196077.1 | -
1-hexadec-7-enoyl-sn-glycerol 3-phosphate O-acyltransferase (n-C16:1) | 1-hexadec-9-enoyl-sn-glycerol 3-phosphate + Cis-hexadec-9-enoyl-[acyl-carrier protein] (n-C16:1) => Acyl carrier protein + 1,2-dihexadec-9-enoyl-sn-glycerol 3-phosphate | cytosol | 2.3.1.51 | WP_091192425.1 | -
CDP-diacylglycerol synthetase (n-C16:1) | CTP + H+ + 1,2-dihexadec-9-enoyl-sn-glycerol 3-phosphate => CDP-1,2-dihexadec-9-enoylglycerol + Diphosphate | cytosol | 2.7.7.41 | WP_091191939.1 | -
Phosphatidylglycerol synthase (n-C16:1) | CDP-1,2-dihexadec-9-enoylglycerol + Glycerol 3-phosphate => CMP + H+ + Phosphatidylglycerophosphate (dihexadec-9-enoyl, n-C16:1) | cytosol | 2.7.8.5 | WP_091189369.1 | -
Phosphatidylglycerol phosphate phosphatase (n-C16:1) | H2O + Phosphatidylglycerophosphate (dihexadec-9-enoyl, n-C16:1) => Phosphatidylglycerol (dihexadec-9-enoyl, n-C16:1) + Phosphate | cytosol | 3.1.3.27 | WP_091191074.1 | -
Phosphatidylserine syntase (n-C16:1) | CDP-1,2-dihexadec-9-enoylglycerol + L-Serine => CMP + H+ + Phosphatidylserine (dihexadec-9-enoyl, n-C16:1) | cytosol | 2.7.8.8 | WP_091190227.1 | -
Phosphatidylserine decarboxylase (n-C16:1) | H+ + Phosphatidylserine (dihexadec-9-enoyl, n-C16:1) => CO2 + Phosphatidylethanolamine (dihexadec-9enoyl, n-C16:1) | cytosol | 4.1.1.65 | WP_091190231.1 | -
Acylphosphatase (C16:1) | H2O + Hexadecanoyl-phosphate (n-C16:1) => 2 H+ + Hexadecenoate (n-C16:1) + Phosphate | cytosol | - | WP_091191849.1 | -
2-acyl-glycerophospho-ethanolamine acyltransferase (n-C16:1) | 2-Acyl-sn-glycero-3-phosphoethanolamine (n-C16:1) + ATP + Hexadecenoate (n-C16:1) => AMP + Phosphatidylethanolamine (dihexadec-9enoyl, n-C16:1) + Diphosphate | cytosol | - | WP_091195655.1 | -
2-acyl-glycerophospho-glycerol acyltransferase (n-C16:1) | 2-Acyl-sn-glycero-3-phosphoglycerol (n-C16:1) + ATP + Hexadecenoate (n-C16:1) => AMP + Phosphatidylglycerol (dihexadec-9-enoyl, n-C16:1) + Diphosphate | cytosol | - | WP_091195655.1 | -
Acyl-(acyl carrier protein):phosphate acyltransferase (C18:0) | H+ + Octadecanoyl-ACP (n-C18:0ACP) + Phosphate => Acyl carrier protein + Octadecanoyl-phosphate (n-C18:0) | cytosol | - | WP_091194505.1 or (WP_091194505.1 and WP_091194687.1) | -
Acyl-phosphate:glycerol-3-phosphate acyltransferase (C18:0) | Glycerol 3-phosphate + Octadecanoyl-phosphate (n-C18:0) => 1-octadecanoyl-sn-glycerol 3-phosphate + H+ + Phosphate | cytosol | - | WP_091196077.1 | -
1-octadecanoyl-sn-glycerol 3-phosphate O-acyltransferase (n-C18:0) | 1-octadecanoyl-sn-glycerol 3-phosphate + Octadecanoyl-ACP (n-C18:0ACP) => Acyl carrier protein + 1,2-dioctadecanoyl-sn-glycerol 3-phosphate | cytosol | 2.3.1.51 | WP_091192425.1 | -
CDP-diacylglycerol synthetase (n-C18:0) | CTP + H+ + 1,2-dioctadecanoyl-sn-glycerol 3-phosphate => CDP-1,2-dioctadecanoylglycerol + Diphosphate | cytosol | 2.7.7.41 | WP_091191939.1 | -
Phosphatidylglycerol synthase (n-C18:0) | CDP-1,2-dioctadecanoylglycerol + Glycerol 3-phosphate => CMP + H+ + Phosphatidylglycerophosphate (dioctadecanoyl, n-C18:0) | cytosol | 2.7.8.5 | WP_091189369.1 | -
Phosphatidylglycerol phosphate phosphatase (n-C18:0) | H2O + Phosphatidylglycerophosphate (dioctadecanoyl, n-C18:0) => Phosphatidylglycerol (dioctadecanoyl, n-C18:0) + Phosphate | cytosol | 3.1.3.27 | WP_091191074.1 | -
Phosphatidylserine syntase (n-C18:0) | CDP-1,2-dioctadecanoylglycerol + L-Serine => CMP + H+ + Phosphatidylserine (dioctadecanoyl, n-C18:0) | cytosol | 2.7.8.8 | WP_091190227.1 | -
Phosphatidylserine decarboxylase (n-C18:0) | H+ + Phosphatidylserine (dioctadecanoyl, n-C18:0) => CO2 + Phosphatidylethanolamine (dioctadecanoyl, n-C18:0) | cytosol | 4.1.1.65 | WP_091190231.1 | -
Phosphatidate phosphatase (n-C18:0) | H2O + 1,2-dioctadecanoyl-sn-glycerol 3-phosphate => 1,2-Diacyl-sn-glycerol (dioctadecanoyl, n-C18:0) + Phosphate | cytosol | - | - | -
Diacylglycerol kinase (n-C18:0) | 1,2-Diacyl-sn-glycerol (dioctadecanoyl, n-C18:0) + ATP => ADP + H+ + 1,2-dioctadecanoyl-sn-glycerol 3-phosphate | cytosol | - | WP_091194098.1 | -
Acylphosphatase (C18:0) | H2O + Octadecanoyl-phosphate (n-C18:0) => 2 H+ + Octadecanoate (n-C18:0) + Phosphate | cytosol | - | WP_091191849.1 | -
2-acyl-glycerophospho-ethanolamine acyltransferase (n-C18:0) | 2-Acyl-sn-glycero-3-phosphoethanolamine (n-C18:0) + ATP + Octadecanoate (n-C18:0) => AMP + Phosphatidylethanolamine (dioctadecanoyl, n-C18:0) + Diphosphate | cytosol | 2.3.1.40 | WP_091195655.1 | -
2-acyl-glycerophospho-glycerol acyltransferase (n-C18:0) | 2-Acyl-sn-glycero-3-phosphoglycerol (n-C18:0) + ATP + Octadecanoate (n-C18:0) => AMP + Phosphatidylglycerol (dioctadecanoyl, n-C18:0) + Diphosphate | cytosol | - | WP_091195655.1 | -
Acyl-(acyl carrier protein):phosphate acyltransferase (C18:1) | H+ + Cis-octadec-11-enoyl-[acyl-carrier protein] (n-C18:1) + Phosphate => Acyl carrier protein + Octadecanoyl-phosphate (n-C18:1) | cytosol | - | WP_091194505.1 or (WP_091194505.1 and WP_091194687.1) | -
Acyl-phosphate:glycerol-3-phosphate acyltransferase (C18:1) | Glycerol 3-phosphate + Octadecanoyl-phosphate (n-C18:1) => 1-octadec-11-enoyl-sn-glycerol 3-phosphate + H+ + Phosphate | cytosol | - | WP_091196077.1 | -
1-octadec-7-enoyl-sn-glycerol 3-phosphate O-acyltransferase (n-C18:1) | 1-octadec-11-enoyl-sn-glycerol 3-phosphate + Cis-octadec-11-enoyl-[acyl-carrier protein] (n-C18:1) => Acyl carrier protein + 1,2-dioctadec-11-enoyl-sn-glycerol 3-phosphate | cytosol | 2.3.1.51 | WP_091192425.1 | -
CDP-diacylglycerol synthetase (n-C18:1) | CTP + H+ + 1,2-dioctadec-11-enoyl-sn-glycerol 3-phosphate => CDP-1,2-dioctadec-11-enoylglycerol + Diphosphate | cytosol | 2.7.7.41 | WP_091191939.1 | -
Phosphatidylglycerol synthase (n-C18:1) | CDP-1,2-dioctadec-11-enoylglycerol + Glycerol 3-phosphate => CMP + H+ + Phosphatidylglycerophosphate (dioctadec-11-enoyl, n-C18:1) | cytosol | 2.7.8.5 | WP_091189369.1 | -
Phosphatidylglycerol phosphate phosphatase (n-C18:1) | H2O + Phosphatidylglycerophosphate (dioctadec-11-enoyl, n-C18:1) => Phosphatidylglycerol (dioctadec-11-enoyl, n-C18:1) + Phosphate | cytosol | 3.1.3.27 | WP_091191074.1 | -
Phosphatidylserine syntase (n-C18:1) | CDP-1,2-dioctadec-11-enoylglycerol + L-Serine => CMP + H+ + Phosphatidylserine (dioctadec-11-enoyl, n-C18:1) | cytosol | 2.7.8.8 | WP_091190227.1 | -
Phosphatidylserine decarboxylase (n-C18:1) | H+ + Phosphatidylserine (dioctadec-11-enoyl, n-C18:1) => CO2 + Phosphatidylethanolamine (dioctadec-11-enoyl, n-C18:1) | cytosol | 4.1.1.65 | WP_091190231.1 | -
Acylphosphatase (C18:1) | H2O + Octadecanoyl-phosphate (n-C18:1) => 2 H+ + Octadecenoate (n-C18:1) + Phosphate | cytosol | - | WP_091191849.1 | -
2-acyl-glycerophospho-ethanolamine acyltransferase (n-C18:1) | 2-Acyl-sn-glycero-3-phosphoethanolamine (n-C18:1) + ATP + Octadecenoate (n-C18:1) => AMP + Phosphatidylethanolamine (dioctadec-11-enoyl, n-C18:1) + Diphosphate | cytosol | - | WP_091195655.1 | -
2-acyl-glycerophospho-glycerol acyltransferase (n-C18:1) | 2-Acyl-sn-glycero-3-phosphoglycerol (n-C18:1) + ATP + Octadecenoate (n-C18:1) => AMP + Phosphatidylglycerol (dioctadec-11-enoyl, n-C18:1) + Diphosphate | cytosol | - | WP_091195655.1 | -
Diacylglycerol kinase (n-C16:0) | 1,2-Diacyl-sn-glycerol (dihexadecanoyl, n-C16:0) + ATP => ADP + H+ + 1,2-dihexadecanoyl-sn-glycerol 3-phosphate | cytosol | 2.7.1.107 | WP_091194098.1 | -
Diacylglycerol kinase (n-C16:1) | 1,2-Diacyl-sn-glycerol (dihexadec-9-enoyl, n-C16:1) + ATP => ADP + H+ + 1,2-dihexadec-9-enoyl-sn-glycerol 3-phosphate | cytosol | - | WP_091194098.1 | -
Diacylglycerol kinase (n-C18:1) | 1,2-Diacyl-sn-glycerol (dioctadec-11-enoyl, n-C18:1) + ATP => ADP + H+ + 1,2-dioctadec-11-enoyl-sn-glycerol 3-phosphate | cytosol | - | WP_091194098.1 | -
Lysophospholipase L2 (2-acylglycerophosphotidate, n-C12:0) | 2-dodecanoyl-sn-glycerol 3-phosphate + H2O => Dodecanoate (n-C12:0) + Glycerol 3-phosphate + 2 H+ | cytosol | 3.1.1.5 | - | -
Glycerol-3-phosphate dehydrogenase (NAD) | Glycerol 3-phosphate + NAD+ <=> Dihydroxyacetone phosphate + H+ + NADH | cytosol | 1.1.1.94 | WP_091193918.1 | -
Glycerol-3-phosphate dehydrogenase (NADP) | Dihydroxyacetone phosphate + H+ + NADPH => Glycerol 3-phosphate + NADP+ | cytosol | 1.1.1.94 | WP_091193918.1 | -
Lysophospholipase L2 (2-acylglycerophosphotidate, n-C14:0) | 2-tetradecanoyl-sn-glycerol 3-phosphate + H2O => Glycerol 3-phosphate + 2 H+ + Tetradecanoate (n-C14:0) | cytosol | 3.1.1.5 | - | -
Lysophospholipase L2 (2-acylglycerophosphotidate, n-C14:1) | 2-tetradec-7-enoyl-sn-glycerol 3-phosphate + H2O => Glycerol 3-phosphate + 2 H+ + Tetradecenoate (n-C14:1) | cytosol | 3.1.1.5 | - | -
Lysophospholipase L2 (2-acylglycerophosphotidate, n-C16:0) | 2-hexadecanoyl-sn-glycerol 3-phosphate + H2O => Glycerol 3-phosphate + 2 H+ + Hexadecanoate (n-C16:0) | cytosol | 3.1.1.5 | - | -
Lysophospholipase L2 (2-acylglycerophosphotidate, n-C16:1) | 2-hexadec-9-enoyl-sn-glycerol 3-phosphate + H2O => Glycerol 3-phosphate + 2 H+ + Hexadecenoate (n-C16:1) | cytosol | - | - | -
Lysophospholipase L2 (2-acylglycerophosphotidate, n-C18:0) | 2-octadecanoyl-sn-glycerol 3-phosphate + H2O => Glycerol 3-phosphate + 2 H+ + Octadecanoate (n-C18:0) | cytosol | 3.1.1.5 | - | -
Lysophospholipase L2 (2-acylglycerophosphotidate, n-C18:1) | 2-octadec-11-enoyl-sn-glycerol 3-phosphate + H2O => Glycerol 3-phosphate + 2 H+ + Octadecenoate (n-C18:1) | cytosol | - | - | -
Lysophospholipase L2 (2-acylglycerophosphoethanolamine, n-C16:0) | 2-Acyl-sn-glycero-3-phosphoethanolamine (n-C16:0) + H2O => Sn-Glycero-3-phosphoethanolamine + H+ + Hexadecanoate (n-C16:0) | cytosol | 3.1.1.5 | - | -
Glycerophosphodiester phosphodiesterase (Glycerophosphoethanolamine) | Sn-Glycero-3-phosphoethanolamine + H2O => Ethanolamine + Glycerol 3-phosphate + H+ | cytosol | 3.1.4.46 | WP_091192161.1 | -
Lysophospholipase L2 (2-acylglycerophosphoethanolamine, n-C16:1) | 2-Acyl-sn-glycero-3-phosphoethanolamine (n-C16:1) + H2O => Sn-Glycero-3-phosphoethanolamine + H+ + Hexadecenoate (n-C16:1) | cytosol | - | - | -
Lysophospholipase L2 (2-acylglycerophosphoethanolamine, n-C18:0) | 2-Acyl-sn-glycero-3-phosphoethanolamine (n-C18:0) + H2O => Sn-Glycero-3-phosphoethanolamine + H+ + Octadecanoate (n-C18:0) | cytosol | 3.1.1.5 | - | -
Lysophospholipase L2 (2-acylglycerophosphoethanolamine, n-C18:1) | 2-Acyl-sn-glycero-3-phosphoethanolamine (n-C18:1) + H2O => Sn-Glycero-3-phosphoethanolamine + H+ + Octadecenoate (n-C18:1) | cytosol | - | - | -
Phosphatidylglycerol phosphate phosphatase (periplasm, n-C14:0) | H2O + Phosphatidylglycerophosphate (didodecanoyl, n-C12:0) => Phosphatidylglycerol (didodecanoyl, n-C12:0) + Phosphate | periplasm | 3.1.3.27 | WP_091191074.1 | -
Cardiolipin synthase (periplasmic, n-C12:0) | 2 Phosphatidylglycerol (didodecanoyl, n-C12:0) <=> Cardiolipin (tetradodecanoyl, n-C12:0) + Glycerol | periplasm | - | WP_091192096.1 | -
Cardiolipin hydrolase (periplasm, n-C12:0) | Cardiolipin (tetradodecanoyl, n-C12:0) + H2O => H+ + 1,2-didodecanoyl-sn-glycerol 3-phosphate + Phosphatidylglycerol (didodecanoyl, n-C12:0) | periplasm | - | - | -
Phospholipase A1 (phosphatidate, n-C12:0) (periplasm) | H2O + 1,2-didodecanoyl-sn-glycerol 3-phosphate => 2-dodecanoyl-sn-glycerol 3-phosphate + Dodecanoate (n-C12:0) | periplasm | 3.1.1.32 | - | -
Phospholipase A1 (phosphatidylglycerol, n-C12:0) (periplasm) | H2O + Phosphatidylglycerol (didodecanoyl, n-C12:0) => 2-Acyl-sn-glycero-3-phosphoglycerol (n-C12:0) + Dodecanoate (n-C12:0) + H+ | periplasm | - | - | -
Cardiolipin synthase (periplasmic, n-C14:0) | 2 Phosphatidylglycerol (ditetradecanoyl, n-C14:0) <=> Cardiolipin (tetratetradecanoyl, n-C14:0) + Glycerol | periplasm | - | WP_091192096.1 | -
Cardiolipin hydrolase (periplasm, n-C14:0) | Cardiolipin (tetratetradecanoyl, n-C14:0) + H2O => H+ + 1,2-ditetradecanoyl-sn-glycerol 3-phosphate + Phosphatidylglycerol (ditetradecanoyl, n-C14:0) | periplasm | - | - | -
Phospholipase A1 (phosphatidate, n-C14:0) (periplasm) | H2O + 1,2-ditetradecanoyl-sn-glycerol 3-phosphate => 2-tetradecanoyl-sn-glycerol 3-phosphate + Tetradecanoate (n-C14:0) | periplasm | 3.1.1.32 | - | -
Phospholipase A1 (phosphatidylglycerol, n-C14:0) (periplasm) | H2O + Phosphatidylglycerol (ditetradecanoyl, n-C14:0) => 2-Acyl-sn-glycero-3-phosphoglycerol (n-C14:0) + H+ + Tetradecanoate (n-C14:0) | periplasm | - | - | -
Cardiolipin synthase (periplasmic, n-C14:1) | 2 Phosphatidylglycerol (ditetradec-7-enoyl, n-C14:1) <=> Cardiolipin (tetratetradec-7-enoyl, n-C14:1) + Glycerol | periplasm | - | WP_091192096.1 | -
Cardiolipin hydrolase (periplasm, n-C14:1) | Cardiolipin (tetratetradec-7-enoyl, n-C14:1) + H2O => H+ + 1,2-ditetradec-7-enoyl-sn-glycerol 3-phosphate + Phosphatidylglycerol (ditetradec-7-enoyl, n-C14:1) | periplasm | - | - | -
Phospholipase A1 (phosphatidate, n-C14:1) (periplasm) | H2O + 1,2-ditetradec-7-enoyl-sn-glycerol 3-phosphate => 2-tetradec-7-enoyl-sn-glycerol 3-phosphate + Tetradecenoate (n-C14:1) | periplasm | 3.1.1.32 | - | -
Phospholipase A1 (phosphatidylglycerol, n-C14:1) (periplasm) | H2O + Phosphatidylglycerol (ditetradec-7-enoyl, n-C14:1) => 2-Acyl-sn-glycero-3-phosphoglycerol (n-C14:1) + H+ + Tetradecenoate (n-C14:1) | periplasm | - | - | -
Cardiolipin synthase (periplasmic, n-C16:0) | 2 Phosphatidylglycerol (dihexadecanoyl, n-C16:0) <=> Cardiolipin (tetrahexadecanoyl, n-C16:0) + Glycerol | periplasm | - | WP_091192096.1 | -
Cardiolipin hydrolase (periplasm, n-C16:0) | Cardiolipin (tetrahexadecanoyl, n-C16:0) + H2O => H+ + 1,2-dihexadecanoyl-sn-glycerol 3-phosphate + Phosphatidylglycerol (dihexadecanoyl, n-C16:0) | periplasm | - | - | -
Phospholipase A1 (phosphatidate, n-C16:0) (periplasm) | H2O + 1,2-dihexadecanoyl-sn-glycerol 3-phosphate => 2-hexadecanoyl-sn-glycerol 3-phosphate + Hexadecanoate (n-C16:0) | periplasm | 3.1.1.32 | - | -
Phospholipase A1 (phosphatidylglycerol, n-C16:0) (periplasm) | H2O + Phosphatidylglycerol (dihexadecanoyl, n-C16:0) => 2-Acyl-sn-glycero-3-phosphoglycerol (n-C16:0) + H+ + Hexadecanoate (n-C16:0) | periplasm | - | - | -
Cardiolipin synthase (periplasmic, n-C16:1) | 2 Phosphatidylglycerol (dihexadec-9-enoyl, n-C16:1) <=> Cardiolipin (tetrahexadec-9-enoyl, n-C16:1) + Glycerol | periplasm | - | WP_091192096.1 | -
Cardiolipin hydrolase (periplasm, n-C16:1) | Cardiolipin (tetrahexadec-9-enoyl, n-C16:1) + H2O => H+ + 1,2-dihexadec-9-enoyl-sn-glycerol 3-phosphate + Phosphatidylglycerol (dihexadec-9-enoyl, n-C16:1) | periplasm | - | - | -
Phosphatidate phosphatase (periplasmic, n-C16:1) | H2O + 1,2-dihexadec-9-enoyl-sn-glycerol 3-phosphate => 1,2-Diacyl-sn-glycerol (dihexadec-9-enoyl, n-C16:1) + Phosphate | periplasm | - | - | -
Phospholipase A1 (phosphatidate, n-C16:1) (periplasm) | H2O + 1,2-dihexadec-9-enoyl-sn-glycerol 3-phosphate => 2-hexadec-9-enoyl-sn-glycerol 3-phosphate + Hexadecenoate (n-C16:1) | periplasm | - | - | -
Phospholipase A1 (phosphatidylglycerol, n-C16:1) (periplasm) | H2O + Phosphatidylglycerol (dihexadec-9-enoyl, n-C16:1) => 2-Acyl-sn-glycero-3-phosphoglycerol (n-C16:1) + H+ + Hexadecenoate (n-C16:1) | periplasm | - | - | -
Cardiolipin synthase (periplasmic, n-C18:0) | 2 Phosphatidylglycerol (dioctadecanoyl, n-C18:0) <=> Cardiolipin (tetraoctadecanoyl, n-C18:0) + Glycerol | periplasm | - | WP_091192096.1 | -
Cardiolipin hydrolase (periplasm, n-C18:0) | Cardiolipin (tetraoctadecanoyl, n-C18:0) + H2O => H+ + 1,2-dioctadecanoyl-sn-glycerol 3-phosphate + Phosphatidylglycerol (dioctadecanoyl, n-C18:0) | periplasm | - | - | -
Phospholipase A1 (phosphatidate, n-C18:0) (periplasm) | H2O + 1,2-dioctadecanoyl-sn-glycerol 3-phosphate => 2-octadecanoyl-sn-glycerol 3-phosphate + Octadecanoate (n-C18:0) | periplasm | 3.1.1.32 | - | -
Phospholipase A1 (phosphatidylglycerol, n-C18:0) (periplasm) | H2O + Phosphatidylglycerol (dioctadecanoyl, n-C18:0) => 2-Acyl-sn-glycero-3-phosphoglycerol (n-C18:0) + H+ + Octadecanoate (n-C18:0) | periplasm | - | - | -
Cardiolipin synthase (periplasmic, n-C18:1) | 2 Phosphatidylglycerol (dioctadec-11-enoyl, n-C18:1) <=> Cardiolipin (tetraoctadec-11-enoyl, n-C18:1) + Glycerol | periplasm | - | WP_091192096.1 | -
Cardiolipin hydrolase (periplasm, n-C18:1) | Cardiolipin (tetraoctadec-11-enoyl, n-C18:1) + H2O => H+ + 1,2-dioctadec-11-enoyl-sn-glycerol 3-phosphate + Phosphatidylglycerol (dioctadec-11-enoyl, n-C18:1) | periplasm | - | - | -
Phosphatidate phosphatase (periplasmic, n-C18:1) | H2O + 1,2-dioctadec-11-enoyl-sn-glycerol 3-phosphate => 1,2-Diacyl-sn-glycerol (dioctadec-11-enoyl, n-C18:1) + Phosphate | periplasm | - | - | -
Phospholipase A1 (phosphatidate, n-C18:1) (periplasm) | H2O + 1,2-dioctadec-11-enoyl-sn-glycerol 3-phosphate => 2-octadec-11-enoyl-sn-glycerol 3-phosphate + Octadecenoate (n-C18:1) | periplasm | - | - | -
Phospholipase A1 (phosphatidylglycerol, n-C18:1) (periplasm) | H2O + Phosphatidylglycerol (dioctadec-11-enoyl, n-C18:1) => 2-Acyl-sn-glycero-3-phosphoglycerol (n-C18:1) + H+ + Octadecenoate (n-C18:1) | periplasm | - | - | -
Phosphatidylglycerol phosphate phosphatase (periplasm, n-C14:0) | H2O + Phosphatidylglycerophosphate (ditetradecanoyl, n-C14:0) => Phosphatidylglycerol (ditetradecanoyl, n-C14:0) + Phosphate | periplasm | - | - | -
Phosphatidylglycerol phosphate phosphatase (periplasm, n-C14:1) | H2O + Phosphatidylglycerophosphate (ditetradec-7-enoyl, n-C14:1) => Phosphatidylglycerol (ditetradec-7-enoyl, n-C14:1) + Phosphate | periplasm | - | - | -
Phosphatidylglycerol phosphate phosphatase (periplasm, n-C16:0) | H2O + Phosphatidylglycerophosphate (dihexadecanoyl, n-C16:0) => Phosphatidylglycerol (dihexadecanoyl, n-C16:0) + Phosphate | periplasm | 3.1.3.27 | WP_091191074.1 | -
Phosphatidylglycerol phosphate phosphatase (periplasm, n-C16:1) | H2O + Phosphatidylglycerophosphate (dihexadec-9-enoyl, n-C16:1) => Phosphatidylglycerol (dihexadec-9-enoyl, n-C16:1) + Phosphate | periplasm | 3.1.3.27 | WP_091191074.1 | -
Phosphatidylglycerol phosphate phosphatase (periplasm, n-C18:0) | H2O + Phosphatidylglycerophosphate (dioctadecanoyl, n-C18:0) => Phosphatidylglycerol (dioctadecanoyl, n-C18:0) + Phosphate | periplasm | 3.1.3.27 | WP_091191074.1 | -
Phosphatidylglycerol phosphate phosphatase (periplasm, n-C18:1) | H2O + Phosphatidylglycerophosphate (dioctadec-11-enoyl, n-C18:1) => Phosphatidylglycerol (dioctadec-11-enoyl, n-C18:1) + Phosphate | periplasm | 3.1.3.27 | WP_091191074.1 | -
Phospholipase A1 (phosphatidylethanolamine, n-C12:0) (periplasm) | H2O + Phosphatidylethanolamine (didodecanoyl, n-C12:0) => 2-Acyl-sn-glycero-3-phosphoethanolamine (n-C12:0) + Dodecanoate (n-C12:0) + H+ | periplasm | - | - | -
Phospholipase A1 (phosphatidylethanolamine, n-C14:0) (periplasm) | H2O + Phosphatidylethanolamine (ditetradecanoyl, n-C14:0) => 2-Acyl-sn-glycero-3-phosphoethanolamine (n-C14:0) + H+ + Tetradecanoate (n-C14:0) | periplasm | - | - | -
Phospholipase A1 (phosphatidylethanolamine, n-C14:1) (periplasm) | H2O + Phosphatidylethanolamine (ditetradec-7-enoyl, n-C14:1) => 2-Acyl-sn-glycero-3-phosphoethanolamine (n-C14:1) + H+ + Tetradecenoate (n-C14:1) | periplasm | - | - | -
Phospholipase A1 (phosphatidylethanolamine, n-C16:0) (periplasm) | H2O + Phosphatidylethanolamine (dihexadecanoyl, n-C16:0) => 2-Acyl-sn-glycero-3-phosphoethanolamine (n-C16:0) + H+ + Hexadecanoate (n-C16:0) | periplasm | 3.1.1.32 | - | -
Phospholipase A1 (phosphatidylethanolamine, n-C16:1) (periplasm) | H2O + Phosphatidylethanolamine (dihexadec-9enoyl, n-C16:1) => 2-Acyl-sn-glycero-3-phosphoethanolamine (n-C16:1) + H+ + Hexadecenoate (n-C16:1) | periplasm | - | - | -
Phospholipase A1 (phosphatidylethanolamine, n-C18:0) (periplasm) | H2O + Phosphatidylethanolamine (dioctadecanoyl, n-C18:0) => 2-Acyl-sn-glycero-3-phosphoethanolamine (n-C18:0) + H+ + Octadecanoate (n-C18:0) | periplasm | 3.1.1.32 | - | -
Phospholipase A1 (phosphatidylethanolamine, n-C18:1) (periplasm) | H2O + Phosphatidylethanolamine (dioctadec-11-enoyl, n-C18:1) => 2-Acyl-sn-glycero-3-phosphoethanolamine (n-C18:1) + H+ + Octadecenoate (n-C18:1) | periplasm | - | - | -
Sulfite reductase | 5 H+ + 3 NADH + Sulfite => 3 H2O + Hydrogen sulfide + 3 NAD+ | cytosol | - | - | -

Subsystem: Glycerophospholipid metabolism